Organism: Liquorilactobacillus uvarum DSM 19971. Proteins placed by automatic annotation (unreviewed entries).

Sub-pathway: L-threonine from L-aspartate
Step 1 of 5: aspartate kinase (EC 2.7.2.4). Genes: FD20_GL002457 (A0A0R1PZN5), FD20_GL001403 (A0A0R1Q1Z3)
  L-aspartate + ATP = 4-phospho-L-aspartate + ADP [RHEA:23776]
Step 2 of 5: aspartate-semialdehyde dehydrogenase (EC 1.2.1.11). Genes: asd (FD20_GL001245, A0A0R1PVI0)
  L-aspartate 4-semialdehyde + phosphate + NADP(+) = 4-phospho-L-aspartate + NADPH + H(+) [RHEA:24284]
Step 3 of 5: homoserine dehydrogenase (EC 1.1.1.3). Genes: FD20_GL001869 (A0A0R1Q0K7)
  L-homoserine + NADP(+) = L-aspartate 4-semialdehyde + NADPH + H(+) [RHEA:15761]
Step 4 of 5: homoserine kinase (EC 2.7.1.39). Genes: thrB (FD20_GL001868, A0A0R1Q0N1)
  L-homoserine + ATP = O-phospho-L-homoserine + ADP + H(+) [RHEA:13985]

Pathway: L-threonine biosynthesis (amino-acid biosynthesis) in Liquorilactobacillus uvarum DSM 19971.
